Organism: Kosakonia arachidis. Proteins placed by automatic annotation (unreviewed entries).

Sub-pathway: phosphatidate from CDP-diacylglycerol
Step 1 of 1: CDP-diacylglycerol diphosphatase (EC 3.6.1.26). Genes: cdh (SAMN05192562_10938, A0A1I7E2Z6)
  a CDP-1,2-diacyl-sn-glycerol + H2O = a 1,2-diacyl-sn-glycero-3-phosphate + CMP + 2 H(+) [RHEA:15221]

Pathway: CDP-diacylglycerol degradation (phospholipid metabolism) in Kosakonia arachidis.
